A KEGG organism pathway
Organism: Geomonas paludis (Prokaryotes > Bacteria > Thermodesulfobacteriota > Geomonas)
Projected from a reference pathway through KEGG orthologs, so not all of it need apply to this organism.

Reaction sequence 1:
Step 1: L-Glutamate => L-Glutamyl 5-phosphate. ATP + L-Glutamate <=> ADP + L-Glutamyl 5-phosphate (R00239, EC 2.7.2.11). Catalysed by glutamate 5-kinase: proB (M1B72_01700).
Step 2: L-Glutamyl 5-phosphate => L-Glutamate 5-semialdehyde. L-Glutamate 5-semialdehyde + Orthophosphate + NADP+ <=> L-Glutamyl 5-phosphate + NADPH + H+ (R03313, EC 1.2.1.41). Catalysed by glutamate-5-semialdehyde dehydrogenase: M1B72_01705.
Step 3: L-Glutamate 5-semialdehyde <=> (S)-1-Pyrroline-5-carboxylate. L-Glutamate 5-semialdehyde <=> (S)-1-Pyrroline-5-carboxylate + H2O (R03314). Non-enzymatic.
Step 4: (S)-1-Pyrroline-5-carboxylate <=> L-Proline. L-Proline + NADP+ <=> (S)-1-Pyrroline-5-carboxylate + NADPH + H+ (R01251, EC 1.5.1.2). Catalysed by pyrroline-5-carboxylate reductase: proC (M1B72_17230).

Reaction sequence 2:
Step 1: L-Proline => (S)-1-Pyrroline-5-carboxylate. L-Proline + Quinone <=> (S)-1-Pyrroline-5-carboxylate + Hydroquinone (R01253, EC 1.5.5.2). Catalysed by RHH-type transcriptional regulator, proline utilization regulon repressor / proline dehydrogenase / delta 1-pyrroline-5-carboxylate dehydrogenase: pruA (M1B72_09615).
Step 2: (S)-1-Pyrroline-5-carboxylate <=> L-Glutamate 5-semialdehyde. L-Glutamate 5-semialdehyde <=> (S)-1-Pyrroline-5-carboxylate + H2O (R03314). Non-enzymatic.
Step 3: L-Glutamate 5-semialdehyde => L-Glutamate. L-Glutamate 5-semialdehyde + NADP+ + H2O <=> L-Glutamate + NADPH + H+ (R13148, EC 1.2.1.88). Catalysed by RHH-type transcriptional regulator, proline utilization regulon repressor / proline dehydrogenase / delta 1-pyrroline-5-carboxylate dehydrogenase: pruA.

Further reactions:
L-Arginine => Agmatine. L-Arginine <=> Agmatine + CO2 (R00566, EC 4.1.1.19). Catalysed by arginine decarboxylase: speA (M1B72_14750).
(S)-1-Pyrroline-5-carboxylate <=> L-Proline. L-Proline + NAD+ <=> (S)-1-Pyrroline-5-carboxylate + NADH + H+ (R01248, EC 1.5.1.2). Catalysed by pyrroline-5-carboxylate reductase: proC.
L-Arginine => L-Ornithine. L-Arginine + H2O <=> L-Ornithine + Urea (R00551, EC 3.5.3.1). Catalysed by arginase: rocF (M1B72_09345).
Agmatine => N-Carbamoylputrescine. Agmatine + H2O <=> N-Carbamoylputrescine + Ammonia (R01416, EC 3.5.3.12). Catalysed by agmatine deiminase: M1B72_12395.
N-Carbamoylputrescine => Putrescine. N-Carbamoylputrescine + H2O <=> Putrescine + CO2 + Ammonia (R01152, EC 3.5.1.53). Catalysed by N-carbamoylputrescine amidase: M1B72_12400.
Putrescine => 4-Aminobutyraldehyde. Putrescine + 2-Oxoglutarate <=> 4-Aminobutyraldehyde + L-Glutamate (R01155, EC 2.6.1.82). Catalysed by putrescine aminotransferase: M1B72_11700, M1B72_11735.
Agmatine => N1-[(S)-3-amino-3-carboxypropyl]agmatine. N1-[(S)-3-amino-3-carboxypropyl]agmatine + NADP+ + H2O <=> Agmatine + L-Aspartate 4-semialdehyde + NADPH + H+ (R13291, EC 1.5.1.55). Catalysed by carboxyaminopropylagmatine dehydrogenase: M1B72_14760.
N1-[(S)-3-amino-3-carboxypropyl]agmatine => N1-(3-Aminopropyl)agmatine. N1-[(S)-3-amino-3-carboxypropyl]agmatine <=> N1-(3-Aminopropyl)agmatine + CO2 (R13284, EC 4.1.1.127). Catalysed by carboxyaminopropylagmatine decarboxylase: nspC (M1B72_14755).
Creatinine <=> Creatine. Creatinine + H2O <=> Creatine (R01884, EC 3.5.2.10). Catalysed by creatinine amidohydrolase: M1B72_11080.
L-Glutamate 5-semialdehyde => L-Glutamate. L-Glutamate 5-semialdehyde + NAD+ + H2O <=> L-Glutamate + NADH + H+ (R00245, EC 1.2.1.88). Catalysed by RHH-type transcriptional regulator, proline utilization regulon repressor / proline dehydrogenase / delta 1-pyrroline-5-carboxylate dehydrogenase: pruA.
(S)-1-Pyrroline-5-carboxylate => L-Glutamate. (S)-1-Pyrroline-5-carboxylate + NAD+ + 2 H2O <=> L-Glutamate + NADH + H+ (R00707, EC 1.2.1.88). Catalysed by RHH-type transcriptional regulator, proline utilization regulon repressor / proline dehydrogenase / delta 1-pyrroline-5-carboxylate dehydrogenase: pruA.
L-1-Pyrroline-3-hydroxy-5-carboxylate => Hydroxyproline. Hydroxyproline + NAD+ <=> L-1-Pyrroline-3-hydroxy-5-carboxylate + NADH + H+ (R03291, EC 1.5.1.2). Catalysed by pyrroline-5-carboxylate reductase: proC.
Hydroxyproline => (S)-1-Pyrroline-5-carboxylate. Hydroxyproline <=> (S)-1-Pyrroline-5-carboxylate + H2O (R11819, EC 4.2.1.172). Catalysed by trans-4-hydroxy-L-proline dehydratase: M1B72_12535.
L-1-Pyrroline-3-hydroxy-5-carboxylate => Hydroxyproline. Hydroxyproline + NADP+ <=> L-1-Pyrroline-3-hydroxy-5-carboxylate + NADPH + H+ (R03293, EC 1.5.1.2). Catalysed by pyrroline-5-carboxylate reductase: proC.
L-4-Hydroxyglutamate semialdehyde => L-erythro-4-Hydroxyglutamate. L-erythro-4-Hydroxyglutamate + NADH + H+ <=> L-4-Hydroxyglutamate semialdehyde + NAD+ + H2O (R05051, EC 1.2.1.88). Catalysed by RHH-type transcriptional regulator, proline utilization regulon repressor / proline dehydrogenase / delta 1-pyrroline-5-carboxylate dehydrogenase: pruA.
L-erythro-4-Hydroxyglutamate => (4R)-4-Hydroxy-2-oxoglutarate. L-erythro-4-Hydroxyglutamate + 2-Oxoglutarate <=> (4R)-4-Hydroxy-2-oxoglutarate + L-Glutamate (R05052, EC 2.6.1.1). Catalysed by aspartate aminotransferase: M1B72_16620.
L-1-Pyrroline-3-hydroxy-5-carboxylate => L-erythro-4-Hydroxyglutamate. L-1-Pyrroline-3-hydroxy-5-carboxylate + NAD+ + 2 H2O <=> L-erythro-4-Hydroxyglutamate + NADH + H+ (R04444, EC 1.2.1.88). Catalysed by RHH-type transcriptional regulator, proline utilization regulon repressor / proline dehydrogenase / delta 1-pyrroline-5-carboxylate dehydrogenase: pruA.
L-1-Pyrroline-3-hydroxy-5-carboxylate => L-erythro-4-Hydroxyglutamate. L-1-Pyrroline-3-hydroxy-5-carboxylate + NADP+ + 2 H2O <=> L-erythro-4-Hydroxyglutamate + NADPH + H+ (R04445, EC 1.2.1.88). Catalysed by RHH-type transcriptional regulator, proline utilization regulon repressor / proline dehydrogenase / delta 1-pyrroline-5-carboxylate dehydrogenase: pruA.

Other genes on the map:
M1B72_09340: hypothetical protein [K28013; EC 4.3.1.12]

Name of this pathway: Arginine and proline metabolism - Geomonas paludis
KEGG pathway gpl00330
Class: Metabolism > Amino acid metabolism

Modules complete in this genome:
Proline biosynthesis, glutamate => proline (M00015)
Proline degradation, proline => glutamate (M00970)
